Organism: Linum usitatissimum. Proteins placed by automatic annotation (unreviewed entries).

Member: cellulose synthase (UDP-forming) (EC 2.4.1.12). Genes: CesA1A (A0A075DLN7), CesA6B (A0A075DLN9), CesA3A (A0A075DM23), CesA6D (A0A075DM26), CesA3B (A0A075DMB1), CesA1B (A0A075DMK6), CesA6C (A0A075DMK8), CesA6A (A0A075DML7), CESA1B (A0A2D2AGR2), CESA4B (A0A2D2AGS0), CESA7B (A0A2D2AGS1), CESA8B (A0A2D2AGS4), CESA8A (A0A2D2AGT2), CESA4A (A0A2D2AGV5), CESA7A (A0A2D2AGW2)
  [(1->4)-beta-D-glucosyl](n) + UDP-alpha-D-glucose = [(1->4)-beta-D-glucosyl](n+1) + UDP + H(+) [RHEA:19929]

Pathway: plant cellulose biosynthesis (glycan metabolism) in Linum usitatissimum.
